A KEGG organism pathway
Organism: Streptomyces tuirus (Prokaryotes > Bacteria > Actinomycetota > Streptomyces)
Genes are placed on KEGG's reference pathway by orthology. The organism may not use every step.

[Reaction sequence 1]
1. L-Aspartate => Iminoaspartate. L-Aspartate + Oxygen <=> Iminoaspartate + Hydrogen peroxide (R00481, EC 1.4.3.16). Catalysed by L-aspartate oxidase: nadB (GCM10017668_39310).
2. Iminoaspartate => Quinolinate. Quinolinate + 2 H2O + Orthophosphate <=> Iminoaspartate + Glycerone phosphate (R04292, EC 2.5.1.72). Catalysed by quinolinate synthase: nadA (GCM10017668_18140).
3. Quinolinate => Nicotinate D-ribonucleotide. Nicotinate D-ribonucleotide + Diphosphate + CO2 <=> Quinolinate + 5-Phospho-alpha-D-ribose 1-diphosphate (R03348, EC 2.4.2.19). Catalysed by nicotinate-nucleotide pyrophosphorylase (carboxylating): GCM10017668_39320.
4. Nicotinate D-ribonucleotide <=> Deamino-NAD+. ATP + Nicotinate D-ribonucleotide <=> Diphosphate + Deamino-NAD+ (R03005, EC 2.7.7.18). Catalysed by nicotinate-nucleotide adenylyltransferase: nadD (GCM10017668_22310).
5. Deamino-NAD+ => NAD+. ATP + Deamino-NAD+ + L-Glutamine + H2O <=> AMP + Diphosphate + NAD+ + L-Glutamate (R00257, EC 6.3.5.1). Catalysed by NAD+ synthase (glutamine-hydrolysing): GCM10017668_18930.

[Further reactions]
* Maleic acid <=> Fumarate (R01087, EC 5.2.1.1). Catalysed by maleate isomerase: GCM10017668_25410.
* Succinate semialdehyde => Succinate. Succinate semialdehyde + NAD+ + H2O <=> Succinate + NADH + H+ (R00713, EC 1.2.1.16). Catalysed by succinate-semialdehyde dehydrogenase / glutarate-semialdehyde dehydrogenase: gabD1 (GCM10017668_07980), gabD2 (GCM10017668_43290), ssdA (GCM10017668_62420), GCM10017668_64510.
* Succinate semialdehyde => Succinate. Succinate semialdehyde + NADP+ + H2O <=> Succinate + NADPH + H+ (R00714, EC 1.2.1.16, 1.2.1.79). Catalysed by succinate-semialdehyde dehydrogenase / glutarate-semialdehyde dehydrogenase: gabD1, gabD2, ssdA, GCM10017668_64510.
* Nicotinate D-ribonucleotide <=> Nicotinate. Nicotinate D-ribonucleotide + Diphosphate + ADP + Orthophosphate <=> Nicotinate + 5-Phospho-alpha-D-ribose 1-diphosphate + ATP + H2O + H+ (R01724, EC 6.3.4.21). Catalysed by nicotinate phosphoribosyltransferase: GCM10017668_26070.
* Nicotinate D-ribonucleotide => Nicotinate D-ribonucleoside. Nicotinate D-ribonucleotide + H2O <=> Nicotinate D-ribonucleoside + Orthophosphate (R03346, EC 3.1.3.5). Catalysed by 5'-nucleotidase: GCM10017668_32380; 5'-nucleotidase: GCM10017668_25600.
* Nicotinate D-ribonucleoside <=> Nicotinate. Nicotinate D-ribonucleoside + Orthophosphate <=> Nicotinate + alpha-D-Ribose 1-phosphate + H+ (R02295, EC 2.4.2.1). Catalysed by purine-nucleoside phosphorylase: GCM10017668_44610.
* Deamino-NAD+ => Nicotinate D-ribonucleotide. Deamino-NAD+ + H2O <=> AMP + Nicotinate D-ribonucleotide (R03004, EC 3.6.1.22). Catalysed by NAD+ diphosphatase: GCM10017668_47090.
* Nicotinamide => Nicotinate. Nicotinamide + H2O <=> Nicotinate + Ammonia (R01268, EC 3.5.1.19). Catalysed by nicotinamidase/pyrazinamidase: GCM10017668_26080.
* NAD+ => Nicotinamide D-ribonucleotide. NAD+ + H2O <=> AMP + Nicotinamide D-ribonucleotide (R00103, EC 3.6.1.22). Catalysed by NAD+ diphosphatase: GCM10017668_47090.
* Nicotinamide D-ribonucleotide <=> NAD+. ATP + Nicotinamide D-ribonucleotide <=> Diphosphate + NAD+ (R00137, EC 2.7.7.18). Catalysed by nicotinate-nucleotide adenylyltransferase: nadD.
* NAD+ => NADP+. ATP + NAD+ <=> ADP + NADP+ (R00104, EC 2.7.1.23). Catalysed by NAD+ kinase: nadK2 (GCM10017668_13750).
* NAD+ => Nicotinamide. NAD+ + Histone N6-acetyl-L-lysine + H2O <=> Nicotinamide + Histone-L-lysine + O-Acetyl-ADP-ribose + H+ (R10633, EC 2.3.1.286). Catalysed by NAD-dependent protein deacetylase/lipoamidase: cobB2 (GCM10017668_58230).
* NAD+ => Nicotinamide. NAD+ + Protein N6-acetyl-L-lysine + H2O <=> Nicotinamide + Protein lysine + O-Acetyl-ADP-ribose + H+ (R10634, EC 2.3.1.286). Catalysed by NAD-dependent protein deacetylase/lipoamidase: cobB2.
* NAD+ <=> NADP+. NADPH + NAD+ + H+ <=> NADP+ + NADH + H+ (R13176, EC 7.1.1.1). Catalysed by proton-translocating NAD(P)+ transhydrogenase subunit alpha: pntA (GCM10017668_56850); proton-translocating NAD(P)+ transhydrogenase subunit beta: GCM10017668_56860.
* Nicotinamide D-ribonucleotide => Nicotinate D-ribonucleotide. Nicotinamide D-ribonucleotide + H2O <=> Nicotinate D-ribonucleotide + Ammonia (R02322, EC 3.5.1.42). Catalysed by nicotinamide-nucleotide amidase: GCM10017668_52340.
* Nicotinamide D-ribonucleotide => Nicotinamide-beta-riboside. Nicotinamide D-ribonucleotide + H2O <=> Nicotinamide-beta-riboside + Orthophosphate (R02323, EC 3.1.3.5). Catalysed by 5'-nucleotidase: GCM10017668_32380; 5'-nucleotidase: GCM10017668_25600.
* Nicotinamide-beta-riboside <=> Nicotinamide. Nicotinamide-beta-riboside + Orthophosphate <=> Nicotinamide + alpha-D-Ribose 1-phosphate (R02294, EC 2.4.2.1). Catalysed by purine-nucleoside phosphorylase: GCM10017668_44610.

Name of this pathway: Nicotinate and nicotinamide metabolism - Streptomyces tuirus
KEGG pathway stui00760
Class: Metabolism > Metabolism of cofactors and vitamins

[Modules complete in this genome]
* NAD biosynthesis, aspartate => quinolinate => NAD (M00115)
